UMP biosynthesis via salvage pathway in Circinella minor

Class: Pyrimidine metabolism. Proteins placed by automatic annotation (unreviewed entries).

Sub-pathway: UMP from uridine
Step 1 of 1: uridine/cytidine kinase (EC 2.7.1.48). Genes: INT45_009485 (A0A8H7VJH5)
  uridine + ATP = UMP + ADP + H(+) [RHEA:16825]
  cytidine + ATP = CMP + ADP + H(+) [RHEA:24674]

Not placed at a step:
Other members. Genes: INT45_009986 (A0A8H7VLT1)
